Purine nucleoside salvage in Pedobacter rhizosphaerae

Class: Purine metabolism. Proteins placed by automatic annotation (unreviewed entries).

Other members. Genes: SAMN04488023_11453 (A0A1H9RCC0)
